Pathway: Inositol phosphate metabolism - Svornostia abyssi
KEGG pathway pbaj00562
Organism: Svornostia abyssi (Prokaryotes > Bacteria > Actinomycetota > Svornostia)
Genes are placed on KEGG's reference pathway by orthology. The organism may not use every step.
Class: Metabolism > Carbohydrate metabolism

## Reactions
  1D-myo-Inositol 3-phosphate => myo-Inositol. 1D-myo-Inositol 3-phosphate + H2O <=> myo-Inositol + Orthophosphate (R01187, EC 3.1.3.25). Catalysed by myo-inositol-1(or 4)-monophosphatase: LRS13_02205, LRS13_03520, LRS13_14450.
  Inositol 1-phosphate => myo-Inositol. Inositol 1-phosphate + H2O <=> myo-Inositol + Orthophosphate (R01185, EC 3.1.3.25). Catalysed by myo-inositol-1(or 4)-monophosphatase: LRS13_02205, LRS13_03520, LRS13_14450.
  3-Oxopropanoate => Acetyl-CoA. 3-Oxopropanoate + CoA + NAD+ <=> Acetyl-CoA + CO2 + NADH + H+ (R00705, EC 1.2.1.18, 1.2.1.27). Catalysed by malonate-semialdehyde dehydrogenase (acetylating) / methylmalonate-semialdehyde dehydrogenase: LRS13_00235.
  3-Oxopropanoate => Acetyl-CoA. 3-Oxopropanoate + CoA + NADP+ <=> Acetyl-CoA + CO2 + NADPH + H+ (R00706, EC 1.2.1.18). Catalysed by malonate-semialdehyde dehydrogenase (acetylating) / methylmalonate-semialdehyde dehydrogenase: LRS13_00235.
  Glycerone phosphate => D-Glyceraldehyde 3-phosphate. D-Glyceraldehyde 3-phosphate <=> Glycerone phosphate (R01015, EC 5.3.1.1). Catalysed by triosephosphate isomerase (TIM): tpiA (LRS13_13295).
  myo-Inositol 4-phosphate => myo-Inositol. myo-Inositol 4-phosphate + H2O <=> myo-Inositol + Orthophosphate (R01186, EC 3.1.3.25). Catalysed by myo-inositol-1(or 4)-monophosphatase: LRS13_02205, LRS13_03520, LRS13_14450.
  Phytic acid => D-myo-Inositol 1,2,4,5,6-pentakisphosphate. Phytic acid + H2O <=> D-myo-Inositol 1,2,4,5,6-pentakisphosphate + Orthophosphate (R03371, EC 3.1.3.8). Catalysed by 3-phytase: LRS13_11065.
  D-Glucose 6-phosphate <=> 1D-myo-Inositol 3-phosphate (R07324, EC 5.5.1.4). Catalysed by myo-inositol-1-phosphate synthase: LRS13_05310.
